Organism: Takifugu flavidus. Proteins placed by automatic annotation (unreviewed entries).

Sub-pathway: AMP from IMP
Step 1 of 2: adenylosuccinate synthase (EC 6.3.4.4). Genes: ADSSL1 (D4764_16G0007290, A0A5C6NXM5), D4764_14G0009810 (A0A5C6P8C0), D4764_11G0004380 (A0A5C6PIT5)
  IMP + L-aspartate + GTP = N(6)-(1,2-dicarboxyethyl)-AMP + GDP + phosphate + 2 H(+) [RHEA:15753]
Step 2 of 2: adenylosuccinate lyase (EC 4.3.2.2). Genes: D4764_18G0003640 (A0A5C6NS24)
  (2S)-2-[5-amino-1-(5-phospho-beta-D-ribosyl)imidazole-4-carboxamido]succinate = 5-amino-1-(5-phospho-beta-D-ribosyl)imidazole-4-carboxamide + fumarate [RHEA:23920]
  N(6)-(1,2-dicarboxyethyl)-AMP = fumarate + AMP [RHEA:16853]

Pathway: AMP biosynthesis via de novo pathway (purine metabolism) in Takifugu flavidus.
